Glycine, serine and threonine metabolism - Paenibacillus swuensis
KEGG pathway pswu00260
Organism: Paenibacillus swuensis (Prokaryotes > Bacteria > Bacilli > Paenibacillus)
The steps and any description are KEGG's general ones. This genome's genes are matched to them by orthology.
Only part of this genome's gene assignments is listed here.
Class: Metabolism > Amino acid metabolism

Threonine biosynthesis, aspartate => homoserine => threonine (module M00018, complete in this genome)
Step 1: L-Aspartate => 4-Phospho-L-aspartate. ATP + L-Aspartate <=> ADP + 4-Phospho-L-aspartate (R00480, EC 2.7.2.4). Catalysed by aspartate kinase: SY83_16320, SY83_19315.
Step 2: 4-Phospho-L-aspartate => L-Aspartate 4-semialdehyde. L-Aspartate 4-semialdehyde + Orthophosphate + NADP+ <=> 4-Phospho-L-aspartate + NADPH + H+ (R02291, EC 1.2.1.11). Catalysed by aspartate-semialdehyde dehydrogenase: SY83_16315.
Step 3: L-Aspartate 4-semialdehyde <=> L-Homoserine. L-Homoserine + NAD+ <=> L-Aspartate 4-semialdehyde + NADH + H+ (R01773, EC 1.1.1.3). Catalysed by homoserine dehydrogenase: SY83_13930. Alternatively: L-Homoserine + NADP+ <=> L-Aspartate 4-semialdehyde + NADPH + H+ (R01775, EC 1.1.1.3). Catalysed by homoserine dehydrogenase: SY83_13930.
Step 4: L-Homoserine => O-Phospho-L-homoserine. ATP + L-Homoserine <=> ADP + O-Phospho-L-homoserine (R01771, EC 2.7.1.39). Catalysed by homoserine kinase: SY83_13935; homoserine kinase type II: SY83_16530.
Step 5: O-Phospho-L-homoserine => L-Threonine. O-Phospho-L-homoserine + H2O <=> L-Threonine + Orthophosphate (R01466, EC 4.2.3.1). Catalysed by threonine synthase: SY83_02045, SY83_09825, SY83_13480.

Serine biosynthesis, glycerate-3P => serine (module M00020, complete in this genome)
Step 1: 3-Phospho-D-glycerate <=> 3-Phosphonooxypyruvate. 3-Phospho-D-glycerate + NAD+ <=> 3-Phosphonooxypyruvate + NADH + H+ (R01513, EC 1.1.1.95). Catalysed by D-3-phosphoglycerate dehydrogenase / 2-oxoglutarate reductase: SY83_18760.
Step 2: 3-Phosphonooxypyruvate <=> O-Phospho-L-serine. O-Phospho-L-serine + 2-Oxoglutarate <=> 3-Phosphonooxypyruvate + L-Glutamate (R04173, EC 2.6.1.52). Catalysed by phosphoserine aminotransferase: SY83_22280.
Step 3: O-Phospho-L-serine => L-Serine. O-Phospho-L-serine + H2O <=> L-Serine + Orthophosphate (R00582, EC 3.1.3.3). Catalysed by phosphoserine phosphatase: SY83_17985.

Further reactions
  Glycine <=> L-Serine. 5,10-Methylenetetrahydrofolate + Glycine + H2O <=> Tetrahydrofolate + L-Serine (R00945, EC 2.1.2.1). Catalysed by glycine hydroxymethyltransferase: SY83_10665.
  L-Serine => Pyruvate. L-Serine <=> Pyruvate + Ammonia (R00220, EC 4.3.1.19). Catalysed by threonine dehydratase: SY83_04450.
  Dihydrolipoylprotein => Lipoylprotein. Dihydrolipoylprotein + NAD+ <=> Lipoylprotein + NADH + H+ (R03815, EC 1.8.1.4). Catalysed by dihydrolipoyl dehydrogenase: SY83_17585, SY83_19075.
  L-Threonine => 2-Oxobutanoate. L-Threonine <=> 2-Oxobutanoate + Ammonia (R00996, EC 4.3.1.19). Catalysed by threonine dehydratase: SY83_04450.
  L-Serine => Phosphatidylserine. CDP-diacylglycerol + L-Serine <=> CMP + Phosphatidylserine (R01800, EC 2.7.8.8). Catalysed by CDP-diacylglycerol---serine O-phosphatidyltransferase: SY83_11275.
  L-Serine => L-Tryptophan. L-Serine + Indoleglycerol phosphate <=> L-Tryptophan + D-Glyceraldehyde 3-phosphate + H2O (R02722, EC 4.2.1.20). Catalysed by tryptophan synthase alpha chain: SY83_18525; tryptophan synthase beta chain: SY83_18530.
  D-Glycerate <=> Hydroxypyruvate. D-Glycerate + NAD+ <=> Hydroxypyruvate + NADH + H+ (R01388, EC 1.1.1.29). Catalysed by glycerate dehydrogenase: SY83_04540.
  D-Glycerate => 2-Phospho-D-glycerate. D-Glycerate + ATP <=> 2-Phospho-D-glycerate + ADP (R08572, EC 2.7.1.165). Catalysed by glycerate 2-kinase: SY83_04535.
  2-Phospho-D-glycerate <=> 3-Phospho-D-glycerate (R01518, EC 5.4.2.11, 5.4.2.12). Catalysed by 2,3-bisphosphoglycerate-independent phosphoglycerate mutase: SY83_11880; 2,3-bisphosphoglycerate-dependent phosphoglycerate mutase: SY83_18500.

Modules complete in this genome
  Serine biosynthesis, glycerate-3P => serine (M00020)
  Threonine biosynthesis, aspartate => homoserine => threonine (M00018)
